Organism: Acinetobacter celticus. Proteins placed by automatic annotation (unreviewed entries).

Sub-pathway: chorismate from D-erythrose 4-phosphate and phosphoenolpyruvate
Step 1 of 7: 3-deoxy-7-phosphoheptulonate synthase (EC 2.5.1.54). Genes: BBP83_12880 (A0A1C3CTL3), BBP83_08340 (A0A1C3CV18)
  D-erythrose 4-phosphate + phosphoenolpyruvate + H2O = 7-phospho-2-dehydro-3-deoxy-D-arabino-heptonate + phosphate [RHEA:14717]
Step 2 of 7: 3-dehydroquinate synthase (EC 4.2.3.4). Genes: aroB (BBP83_11775, A0A1C3CTS9)
  7-phospho-2-dehydro-3-deoxy-D-arabino-heptonate = 3-dehydroquinate + phosphate [RHEA:21968]
Step 3 of 7: 3-dehydroquinate dehydratase (EC 4.2.1.10). Genes: aroQ (BBP83_08795, A0A1C3CV89)
  3-dehydroquinate = 3-dehydroshikimate + H2O [RHEA:21096]
Step 4 of 7: shikimate dehydrogenase (NADP(+)) (EC 1.1.1.25). Genes: aroE (BBP83_11425, A0A1C3CTL8)
  shikimate + NADP(+) = 3-dehydroshikimate + NADPH + H(+) [RHEA:17737]
Step 5 of 7: shikimate kinase (EC 2.7.1.71). Genes: aroK (BBP83_11780, A0A1C3CTS7)
  shikimate + ATP = 3-phosphoshikimate + ADP + H(+) [RHEA:13121]
Step 6 of 7: 3-phosphoshikimate 1-carboxyvinyltransferase (EC 2.5.1.19). Genes: aroA (BBP83_06685, A0A1C3CWU6)
  3-phosphoshikimate + phosphoenolpyruvate = 5-O-(1-carboxyvinyl)-3-phosphoshikimate + phosphate [RHEA:21256]
Step 7 of 7: chorismate synthase (EC 4.2.3.5). Genes: aroC (BBP83_12910, A0A1C3CTI9)
  5-O-(1-carboxyvinyl)-3-phosphoshikimate = chorismate + phosphate [RHEA:21020]

Pathway: chorismate biosynthesis (metabolic intermediate biosynthesis) in Acinetobacter celticus.
